(R)-pantothenate biosynthesis in Limnohabitans parvus II-B4

Class: Cofactor biosynthesis. Proteins placed by automatic annotation (unreviewed entries).

Sub-pathway: (R)-pantoate from 3-methyl-2-oxobutanoate
Step 2 of 2: 2-dehydropantoate 2-reductase (EC 1.1.1.169). Genes: B9Z37_06165 (A0A315E894)
  (R)-pantoate + NADP(+) = 2-dehydropantoate + NADPH + H(+) [RHEA:16233]
